CDP-diacylglycerol degradation in Trabulsiella odontotermitis

Class: Phospholipid metabolism. Proteins placed by automatic annotation (unreviewed entries).

Sub-pathway: phosphatidate from CDP-diacylglycerol
Step 1 of 1: CDP-diacylglycerol diphosphatase (EC 3.6.1.26). Genes: cdh (GM31_06915, A0A0L0H1W9)
  a CDP-1,2-diacyl-sn-glycerol + H2O = a 1,2-diacyl-sn-glycero-3-phosphate + CMP + 2 H(+) [RHEA:15221]
